Minicystis-rosea (paromita98/RECONSTRUCTION-OF-GENOME-SCALE-METABOLIC-MODEL), a genome-scale metabolic model of Minicystis rosea: subsystems with one or two reactions (part 2 of 5)

UDP-N-acetyl-alpha-D-galactosaminuronate biosynthesis
- H2O + 2 NAD + UDP-N-acetylglucosamine ⇌ 3 H+ + 2 NADH + UDP-N-acetyl-D-glucosaminouronate in the cytosol. UDP-N-acetyl-D-glucosamine:NAD+ 6-oxidoreductase (EC 1.1.1.136), encoded by NZ_CP016211_1_11795353_11796645 or NZ_CP016211_1_14177318_14176053.

6-hydroxymethyl-dihydropterin diphosphate biosynthesis III (Chlamydia)
- 3 H2O + GTP → 3 H+ + PPi + Formate + 2,5-Diamino-6-(5'-phosphoribosylamino)-4-pyrimidineone in the cytosol. GTP 7,8-8,9-dihydrolase (diphosphate-forming) (EC 3.5.4.25), encoded by NZ_CP016211_1_9498359_9497274.
- Dihydroneopterin → Glycolaldehyde + 6-hydroxymethyl dihydropterin in the cytosol. 2-amino-4-hydroxy-6-(D-erythro-1,2,3-trihydroxypropyl)-7,8-dihydropteridine glycolaldehyde-lyase (EC 4.1.2.25), no gene assigned.

L-lysine degradation VIII
- H2O + NAD + L-Lysine ⇌ H+ + NH3 + NADH + Allysine in the cytosol. L-Lysine:NAD+ 6-oxidoreductase (deaminating) (EC 1.4.1.18), no gene assigned.
- 2-Aminoadipate 6-semialdehyde → H+ + H2O + delta1-Piperideine-6-L-carboxylate in the cytosol. (S)-2-Amino-6-oxohexanoate hydro-lyase (spontaneous) (EC 1.4.1.18), no gene assigned.

aerobactin biosynthesis
- O2 + NADPH + L-Lysine → H2O + NADP + N6-Hydroxy-L-lysine in the cytosol. L-lysine,NADPH:oxygen oxidoreductase (6-hydroxylating) (EC 1.14.13.59, 1.13.12.10), encoded by NZ_CP016211_1_10985232_10986464.

glycolate and glyoxylate degradation II
- H2O + Acetyl-CoA + Glyoxalate → H+ + CoA + L-Malate in the cytosol. acetyl-CoA:glyoxylate C-acetyltransferase (thioester-hydrolysing, carboxymethyl-forming) (EC 2.3.3.9, 4.1.3.2), encoded by NZ_CP016211_1_12108254_12109780.

D-xylose degradation IV
- H2O + Acetyl-CoA + Glyoxalate → H+ + CoA + L-Malate in the cytosol. acetyl-CoA:glyoxylate C-acetyltransferase (thioester-hydrolysing, carboxymethyl-forming) (EC 2.3.3.9, 4.1.3.2), encoded by NZ_CP016211_1_12108254_12109780.

L-arabinose degradation IV
- H2O + Acetyl-CoA + Glyoxalate → H+ + CoA + L-Malate in the cytosol. acetyl-CoA:glyoxylate C-acetyltransferase (thioester-hydrolysing, carboxymethyl-forming) (EC 2.3.3.9, 4.1.3.2), encoded by NZ_CP016211_1_12108254_12109780.

3-dehydroquinate biosynthesis II (archaea)
- ATP + L-Aspartate ⇌ ADP + 4-Phospho-L-aspartate in the cytosol. ATP:L-aspartate 4-phosphotransferase (EC 2.7.2.4), encoded by NZ_CP016211_1_12417409_12418599 or NZ_CP016211_1_13410437_13409253.
- Phosphate + NADP + L-Aspartate4-semialdehyde ⇌ H+ + NADPH + 4-Phospho-L-aspartate in the cytosol. L-Aspartate-4-semialdehyde:NADP+ oxidoreductase (phosphorylating) (EC 1.2.1.11), encoded by NZ_CP016211_1_3671953_3672906.

spermidine biosynthesis II
- ATP + L-Aspartate ⇌ ADP + 4-Phospho-L-aspartate in the cytosol. ATP:L-aspartate 4-phosphotransferase (EC 2.7.2.4), encoded by NZ_CP016211_1_12417409_12418599 or NZ_CP016211_1_13410437_13409253.
- Phosphate + NADP + L-Aspartate4-semialdehyde ⇌ H+ + NADPH + 4-Phospho-L-aspartate in the cytosol. L-Aspartate-4-semialdehyde:NADP+ oxidoreductase (phosphorylating) (EC 1.2.1.11), encoded by NZ_CP016211_1_3671953_3672906.

grixazone biosynthesis
- ATP + L-Aspartate ⇌ ADP + 4-Phospho-L-aspartate in the cytosol. ATP:L-aspartate 4-phosphotransferase (EC 2.7.2.4), encoded by NZ_CP016211_1_12417409_12418599 or NZ_CP016211_1_13410437_13409253.
- Phosphate + NADP + L-Aspartate4-semialdehyde ⇌ H+ + NADPH + 4-Phospho-L-aspartate in the cytosol. L-Aspartate-4-semialdehyde:NADP+ oxidoreductase (phosphorylating) (EC 1.2.1.11), encoded by NZ_CP016211_1_3671953_3672906.

L-methionine biosynthesis IV
- ATP + L-Aspartate ⇌ ADP + 4-Phospho-L-aspartate in the cytosol. ATP:L-aspartate 4-phosphotransferase (EC 2.7.2.4), encoded by NZ_CP016211_1_12417409_12418599 or NZ_CP016211_1_13410437_13409253.
- Phosphate + NADP + L-Aspartate4-semialdehyde ⇌ H+ + NADPH + 4-Phospho-L-aspartate in the cytosol. L-Aspartate-4-semialdehyde:NADP+ oxidoreductase (phosphorylating) (EC 1.2.1.11), encoded by NZ_CP016211_1_3671953_3672906.

cremeomycin biosynthesis
- ATP + L-Aspartate ⇌ ADP + 4-Phospho-L-aspartate in the cytosol. ATP:L-aspartate 4-phosphotransferase (EC 2.7.2.4), encoded by NZ_CP016211_1_12417409_12418599 or NZ_CP016211_1_13410437_13409253.
- Phosphate + NADP + L-Aspartate4-semialdehyde ⇌ H+ + NADPH + 4-Phospho-L-aspartate in the cytosol. L-Aspartate-4-semialdehyde:NADP+ oxidoreductase (phosphorylating) (EC 1.2.1.11), encoded by NZ_CP016211_1_3671953_3672906.

PWY-6559-2
- ATP + L-Aspartate ⇌ ADP + 4-Phospho-L-aspartate in the cytosol. ATP:L-aspartate 4-phosphotransferase (EC 2.7.2.4), encoded by NZ_CP016211_1_12417409_12418599 or NZ_CP016211_1_13410437_13409253.
- Phosphate + NADP + L-Aspartate4-semialdehyde ⇌ H+ + NADPH + 4-Phospho-L-aspartate in the cytosol. L-Aspartate-4-semialdehyde:NADP+ oxidoreductase (phosphorylating) (EC 1.2.1.11), encoded by NZ_CP016211_1_3671953_3672906.

L-asparagine biosynthesis I
- NH3 + ATP + L-Aspartate → 2 H+ + AMP + PPi + L-Asparagine in the cytosol. L-Aspartate:ammonia ligase (AMP-forming) (EC 6.3.5.4), no gene assigned.
- H2O + ATP + L-Glutamine + L-Aspartate → 2 H+ + L-Glutamate + AMP + PPi + L-Asparagine in the cytosol. L-aspartate:L-glutamine amido-ligase (AMP-forming) (EC 6.3.5.4), no gene assigned.

L-asparagine biosynthesis II
- NH3 + ATP + L-Aspartate → 2 H+ + AMP + PPi + L-Asparagine in the cytosol. L-Aspartate:ammonia ligase (AMP-forming) (EC 6.3.5.4), no gene assigned.

L-asparagine degradation I
- H2O + L-Asparagine → NH3 + L-Aspartate in the cytosol. L-Asparagine amidohydrolase (EC 3.5.1.38, 3.5.1.1), no gene assigned.

PWY-8402
- H2O + L-Asparagine → NH3 + L-Aspartate in the cytosol. L-Asparagine amidohydrolase (EC 3.5.1.38, 3.5.1.1), no gene assigned.

L-glutamate degradation IX (via 4-aminobutanoate)
- H+ + L-Aspartate → CO2 + beta-Alanine in the cytosol. L-aspartate 1-carboxy-lyase (beta-alanine-forming) (EC 4.1.1.11), no gene assigned.
- H+ + L-Cysteate → CO2 + Taurine in the cytosol. 3-Sulfo-L-alanine carboxy-lyase (taurine-forming) (EC 4.1.1.29), encoded by NZ_CP016211_1_11929296_11928118.

beta-alanine biosynthesis III
- H+ + L-Aspartate → CO2 + beta-Alanine in the cytosol. L-aspartate 1-carboxy-lyase (beta-alanine-forming) (EC 4.1.1.11), no gene assigned.

PWY-8419
- L-Aspartate → NH3 + Fumarate in the cytosol. L-Aspartate ammonia-lyase (EC 4.3.1.1), encoded by NZ_CP016211_1_11113105_11111723 or NZ_CP016211_1_1559121_1557742.

S-(6-hydroxy-4-methylhexan-4-yl)-L-cysteinylglycine biosynthesis
- H2O + GSH → L-Glutamate + Cys-Gly in the cytosol. glutathione gamma-glutamylaminopeptidase (EC 3.4.19.13), encoded by NZ_CP016211_1_10202121_10200640 or NZ_CP016211_1_12851418_12849808 or NZ_CP016211_1_9899325_9900653.

glutathione biosynthesis
- ATP + L-Glutamate + L-Cysteine → H+ + ADP + Phosphate + gamma-Glutamylcysteine in the cytosol. L-Glutamate:L-cysteine gamma-ligase (ADP-forming) (EC 6.3.2.2), encoded by NZ_CP016211_1_3162322_3161237.
- ATP + Glycine + gamma-Glutamylcysteine → H+ + ADP + Phosphate + GSH in the cytosol. gamma-L-Glutamyl-L-cysteine:glycine ligase (ADP-forming) (EC 6.3.2.3), encoded by NZ_CP016211_1_9898962_9898084.

ophthalmate biosynthesis
- ATP + L-Glutamate + L-Cysteine → H+ + ADP + Phosphate + gamma-Glutamylcysteine in the cytosol. L-Glutamate:L-cysteine gamma-ligase (ADP-forming) (EC 6.3.2.2), encoded by NZ_CP016211_1_3162322_3161237.
- ATP + Glycine + gamma-Glutamylcysteine → H+ + ADP + Phosphate + GSH in the cytosol. gamma-L-Glutamyl-L-cysteine:glycine ligase (ADP-forming) (EC 6.3.2.3), encoded by NZ_CP016211_1_9898962_9898084.

oxalate degradation V
- H+ + Oxalate → CO2 + Formate in the cytosol. Oxalate carboxy-lyase (EC 4.1.1.2), encoded by NZ_CP016211_1_2261350_2262366.

sulfite oxidation I
- H2O + 2 Cytochrome c3+ + Sulfite → 3 H+ + 2 Cytochrome c2+ + Sulfate in the cytosol. Sulfite:ferricytochrome-c oxidoreductase (EC 1.8.2.1), no gene assigned.

dissimilatory sulfate reduction I (to hydrogen sufide))
- ATP + Sulfate ⇌ PPi + APS in the cytosol. ATP:sulfate adenylyltransferase (EC 2.7.7.4), encoded by NZ_CP016211_1_5394214_5392916 and NZ_CP016211_1_5395119_5394214.
- ATP + Selenate → H+ + PPi + Adenylylselenate in the cytosol. ATP:selenate adenylyltransferase (EC 2.7.7.4), encoded by NZ_CP016211_1_5394214_5392916 and NZ_CP016211_1_5395119_5394214.

sulfite oxidation III
- ATP + Sulfate ⇌ PPi + APS in the cytosol. ATP:sulfate adenylyltransferase (EC 2.7.7.4), encoded by NZ_CP016211_1_5394214_5392916 and NZ_CP016211_1_5395119_5394214.
- ATP + Selenate → H+ + PPi + Adenylylselenate in the cytosol. ATP:selenate adenylyltransferase (EC 2.7.7.4), encoded by NZ_CP016211_1_5394214_5392916 and NZ_CP016211_1_5395119_5394214.

sulfite oxidation IV
- H2O + O2 + Sulfite → H+ + H2O2 + Sulfate in the cytosol. Sulfite:oxygen oxidoreductase (EC 1.8.3.1), no gene assigned.

5,6-dimethylbenzimidazole biosynthesis I (aerobic)
- Riboflavin + ATP → H+ + ADP + FMN in the cytosol. ATP:riboflavin 5'-phosphotransferase (EC 2.7.1.26), no gene assigned.

roseoflavin biosynthesis
- Riboflavin + ATP → H+ + ADP + FMN in the cytosol. ATP:riboflavin 5'-phosphotransferase (EC 2.7.1.26), no gene assigned.

L-ornithine degradation II (Stickland reaction)
- H2O + L-Arginine → NH3 + Citrulline in the cytosol. L-Arginine iminohydrolase (EC 3.5.3.6), no gene assigned.
- Carbamoylphosphate + Ornithine → H+ + Phosphate + Citrulline in the cytosol. Carbamoyl-phosphate:L-ornithine carbamoyltransferase (EC 2.1.3.3), no gene assigned.

PWY4
- H2O + L-Arginine → NH3 + Citrulline in the cytosol. L-Arginine iminohydrolase (EC 3.5.3.6), no gene assigned.

L-arginine degradation IV (arginine decarboxylase/agmatine deiminase pathway)
- H+ + L-Arginine → CO2 + Agmatine in the cytosol. L-arginine carboxy-lyase (agmatine-forming) (EC 4.1.1.19), encoded by NZ_CP016211_1_184068_185981.
- 2 H+ + H2O + N-Carbamoylputrescine → CO2 + NH3 + Putrescine in the cytosol. N-Carbamoylputrescine amidohydrolase (EC 3.5.1.53), encoded by NZ_CP016211_1_15297414_15296581.

arginine dependent acid resistance
- H+ + L-Arginine → CO2 + Agmatine in the cytosol. L-arginine carboxy-lyase (agmatine-forming) (EC 4.1.1.19), encoded by NZ_CP016211_1_184068_185981.

L-arginine degradation III (arginine decarboxylase/agmatinase pathway)
- H+ + L-Arginine → CO2 + Agmatine in the cytosol. L-arginine carboxy-lyase (agmatine-forming) (EC 4.1.1.19), encoded by NZ_CP016211_1_184068_185981.
- H2O + Agmatine → Urea + Putrescine in the cytosol. Agmatine amidinohydrolase (EC 3.5.3.11), no gene assigned.

putrescine biosynthesis I
- H+ + L-Arginine → CO2 + Agmatine in the cytosol. L-arginine carboxy-lyase (agmatine-forming) (EC 4.1.1.19), encoded by NZ_CP016211_1_184068_185981.
- H2O + Agmatine → Urea + Putrescine in the cytosol. Agmatine amidinohydrolase (EC 3.5.3.11), no gene assigned.

putrescine biosynthesis II
- H+ + L-Arginine → CO2 + Agmatine in the cytosol. L-arginine carboxy-lyase (agmatine-forming) (EC 4.1.1.19), encoded by NZ_CP016211_1_184068_185981.
- 2 H+ + H2O + N-Carbamoylputrescine → CO2 + NH3 + Putrescine in the cytosol. N-Carbamoylputrescine amidohydrolase (EC 3.5.1.53), encoded by NZ_CP016211_1_15297414_15296581.

L-serine biosynthesis II
- Pyruvate + L-Serine ⇌ L-Alanine + Hydroxypyruvate in the cytosol. L-Serine:pyruvate aminotransferase (EC 2.6.1.51), encoded by NZ_CP016211_1_5391883_5390735.

D-cycloserine biosynthesis
- Acetyl-CoA + L-Serine → CoA + O-Acetyl-L-serine in the cytosol. acetyl-CoA:L-serine O-acetyltransferase (EC 2.3.1.30), no gene assigned.

N-3-oxalyl-L-2,3-diaminopropanoate biosynthesis
- Acetyl-CoA + L-Serine → CoA + O-Acetyl-L-serine in the cytosol. acetyl-CoA:L-serine O-acetyltransferase (EC 2.3.1.30), no gene assigned.
- Oxalyl-CoA + L-2,3-Diaminopropionate → H+ + CoA + N3-Oxalyl-L-2,3-diaminopropanoate in the cytosol. Oxalyl-CoA:L-2,3-diaminopropanoate N3-oxalyltransferase (EC 2.3.1.58), encoded by NZ_CP016211_1_7557097_7556144 or NZ_CP016211_1_9797325_9798239.

vancomycin resistance II
- L-Serine ⇌ D-Serine in the cytosol. serine racemase (EC 5.1.1.10, 5.1.1.18), no gene assigned.
- H2O + Ala-Ala → 2 D-Alanine in the cytosol. D-Ala-D-Ala dipeptidase (EC 3.4.13.22), no gene assigned.

PWY-8140
- L-Serine ⇌ D-Serine in the cytosol. serine racemase (EC 5.1.1.10, 5.1.1.18), no gene assigned.

betanidin degradation
- H2O2 + Methanol → 2 H2O + Formaldehyde in the cytosol. methanol:hydrogen-peroxide oxidoreductase (EC 1.11.1.6, 1.11.1.21), encoded by NZ_CP016211_1_13307766_13305637 or NZ_CP016211_1_14144534_14145814 or NZ_CP016211_1_1621853_1620405.
- O2 + L-Phenylalanine → CO2 + H2O + 2-Phenylacetamide in the cytosol. L-phenylalanine:oxygen oxidoreductase (decarboxylating) (EC 1.11.1.7), no gene assigned.

baicalein degradation (hydrogen peroxide detoxification)
- H2O2 + Methanol → 2 H2O + Formaldehyde in the cytosol. methanol:hydrogen-peroxide oxidoreductase (EC 1.11.1.6, 1.11.1.21), encoded by NZ_CP016211_1_13307766_13305637 or NZ_CP016211_1_14144534_14145814 or NZ_CP016211_1_1621853_1620405.
- O2 + L-Phenylalanine → CO2 + H2O + 2-Phenylacetamide in the cytosol. L-phenylalanine:oxygen oxidoreductase (decarboxylating) (EC 1.11.1.7), no gene assigned.

luteolin triglucuronide degradation
- H2O2 + Methanol → 2 H2O + Formaldehyde in the cytosol. methanol:hydrogen-peroxide oxidoreductase (EC 1.11.1.6, 1.11.1.21), encoded by NZ_CP016211_1_13307766_13305637 or NZ_CP016211_1_14144534_14145814 or NZ_CP016211_1_1621853_1620405.
- O2 + L-Phenylalanine → CO2 + H2O + 2-Phenylacetamide in the cytosol. L-phenylalanine:oxygen oxidoreductase (decarboxylating) (EC 1.11.1.7), no gene assigned.

xanthommatin biosynthesis
- H2O2 + Methanol → 2 H2O + Formaldehyde in the cytosol. methanol:hydrogen-peroxide oxidoreductase (EC 1.11.1.6, 1.11.1.21), encoded by NZ_CP016211_1_13307766_13305637 or NZ_CP016211_1_14144534_14145814 or NZ_CP016211_1_1621853_1620405.
- O2 + L-Phenylalanine → CO2 + H2O + 2-Phenylacetamide in the cytosol. L-phenylalanine:oxygen oxidoreductase (decarboxylating) (EC 1.11.1.7), no gene assigned.

formaldehyde oxidation IV (thiol-independent)
- H2O + NAD + Formaldehyde → 2 H+ + NADH + Formate in the cytosol. Formaldehyde:NAD+ oxidoreductase (EC 1.2.1.46), encoded by NZ_CP016211_1_4251605_4250466 or NZ_CP016211_1_4636224_4637420.

creatinine degradation I
- H2O + O2 + Sarcosine → H2O2 + Glycine + Formaldehyde in the cytosol. Sarcosine:oxygen oxidoreductase (demethylating) (EC 1.5.3.1), no gene assigned.

creatinine degradation II
- H2O + O2 + Sarcosine → H2O2 + Glycine + Formaldehyde in the cytosol. Sarcosine:oxygen oxidoreductase (demethylating) (EC 1.5.3.1), no gene assigned.

thiamine salvage I
- H+ + ATP + Thiamine phosphate → TPP + ADP in the cytosol. ATP:thiamin-phosphate phosphotransferase (EC 2.7.4.16), no gene assigned.

L-ascorbate biosynthesis VII (plants, D-galacturonate pathway)
- 2 Cytochrome c3+ + L-Galactono-1,4-lactone → 3 H+ + 2 Cytochrome c2+ + L-Ascorbate in the cytosol. L-Galactono-1,4-lactone:ferricytochrome-c oxidoreductase (EC 1.3.2.3), no gene assigned.
- 2 Cytochrome c3+ + L-Ascorbate → 2 H+ + 2 Cytochrome c2+ + Dehydroascorbate in the cytosol. rxn07494 (EC 1.3.2.3), no gene assigned.

L-ascorbate degradation III
- 2 H+ + 2 Ascorbate radical → L-Ascorbate + Dehydroascorbate in the cytosol. rxn02280 (EC 1.11.1.11), no gene assigned.
- H2O2 + L-Ascorbate → 2 H2O + Dehydroascorbate in the cytosol. L-Ascorbate:hydrogen-peroxide oxidoreductase (EC 1.11.1.11), no gene assigned.

L-ascorbate degradation II (bacterial, aerobic)
- 2 H+ + 2 Ascorbate radical → L-Ascorbate + Dehydroascorbate in the cytosol. rxn02280 (EC 1.11.1.11), no gene assigned.
- H2O2 + L-Ascorbate → 2 H2O + Dehydroascorbate in the cytosol. L-Ascorbate:hydrogen-peroxide oxidoreductase (EC 1.11.1.11), no gene assigned.

seleno-amino acid detoxification and volatilization II
- L-Methionine + S-Adenosyl-L-methionine ⇌ S-Adenosyl-homocysteine + S-Methyl-L-methionine in the cytosol. S-Adenosyl-L-methionine:L-methionine S-methyltransferase (EC 2.1.1.12), no gene assigned.
- S-Adenosyl-L-methionine + Selenomethionine → S-Adenosyl-homocysteine + Se-Methylselenomethionine in the cytosol. S-Adenosyl-L-methionine:L-methionine S-methyltransferase (EC 2.1.1.12), no gene assigned.

fosfomycin biosynthesis
- Phosphoenolpyruvate ⇌ 3-Phosphonopyruvate in the cytosol. Phosphoenolpyruvate 2,3-phosphonomutase (EC 5.4.2.9), no gene assigned.
- 2 H+ + 3-Phosphonopyruvate → CO2 + Phosphonoacetaldehyde in the cytosol. 3-phosphonopyruvate carboxy-lyase (EC 4.1.1.82), no gene assigned.

dehydrophos biosynthesis
- Phosphoenolpyruvate ⇌ 3-Phosphonopyruvate in the cytosol. Phosphoenolpyruvate 2,3-phosphonomutase (EC 5.4.2.9), no gene assigned.
- 2 H+ + 3-Phosphonopyruvate → CO2 + Phosphonoacetaldehyde in the cytosol. 3-phosphonopyruvate carboxy-lyase (EC 4.1.1.82), no gene assigned.

FR-900098 and FR-33289 antibiotics biosynthesis
- Phosphoenolpyruvate ⇌ 3-Phosphonopyruvate in the cytosol. Phosphoenolpyruvate 2,3-phosphonomutase (EC 5.4.2.9), no gene assigned.

rhizocticin A and B biosynthesis
- Phosphoenolpyruvate ⇌ 3-Phosphonopyruvate in the cytosol. Phosphoenolpyruvate 2,3-phosphonomutase (EC 5.4.2.9), no gene assigned.
- 2 H+ + 3-Phosphonopyruvate → CO2 + Phosphonoacetaldehyde in the cytosol. 3-phosphonopyruvate carboxy-lyase (EC 4.1.1.82), no gene assigned.

PWY-8067
- Phosphoenolpyruvate ⇌ 3-Phosphonopyruvate in the cytosol. Phosphoenolpyruvate 2,3-phosphonomutase (EC 5.4.2.9), no gene assigned.
- 2 H+ + 3-Phosphonopyruvate → CO2 + Phosphonoacetaldehyde in the cytosol. 3-phosphonopyruvate carboxy-lyase (EC 4.1.1.82), no gene assigned.

L-tyrosine degradation II
- 2-Oxoglutarate + L-Tryptophan ⇌ L-Glutamate + Indolepyruvate in the cytosol. L-Tryptophan:2-oxoglutarate aminotransferase (EC 2.6.1.1, 2.6.1.57, 2.6.1.27), encoded by NZ_CP016211_1_1309306_1310451.
- 2-Oxoglutarate + 5-Hydroxy-L-tryptophan ⇌ L-Glutamate + 5-Hydroxyindolepyruvate in the cytosol. 5-Hydroxy-L-tryptophan:2-oxoglutarate aminotransferase (EC 2.6.1.1, 2.6.1.57, 2.6.1.27), encoded by NZ_CP016211_1_1309306_1310451.

4-hydroxyphenylpyruvate biosynthesis
- 2-Oxoglutarate + L-Tryptophan ⇌ L-Glutamate + Indolepyruvate in the cytosol. L-Tryptophan:2-oxoglutarate aminotransferase (EC 2.6.1.1, 2.6.1.57, 2.6.1.27), encoded by NZ_CP016211_1_1309306_1310451.
- 2-Oxoglutarate + 5-Hydroxy-L-tryptophan ⇌ L-Glutamate + 5-Hydroxyindolepyruvate in the cytosol. 5-Hydroxy-L-tryptophan:2-oxoglutarate aminotransferase (EC 2.6.1.1, 2.6.1.57, 2.6.1.27), encoded by NZ_CP016211_1_1309306_1310451.

L-tyrosine degradation IV (to 4-methylphenol)
- 2-Oxoglutarate + L-Tryptophan ⇌ L-Glutamate + Indolepyruvate in the cytosol. L-Tryptophan:2-oxoglutarate aminotransferase (EC 2.6.1.1, 2.6.1.57, 2.6.1.27), encoded by NZ_CP016211_1_1309306_1310451.
- 2-Oxoglutarate + 5-Hydroxy-L-tryptophan ⇌ L-Glutamate + 5-Hydroxyindolepyruvate in the cytosol. 5-Hydroxy-L-tryptophan:2-oxoglutarate aminotransferase (EC 2.6.1.1, 2.6.1.57, 2.6.1.27), encoded by NZ_CP016211_1_1309306_1310451.

atromentin biosynthesis
- 2-Oxoglutarate + L-Tryptophan ⇌ L-Glutamate + Indolepyruvate in the cytosol. L-Tryptophan:2-oxoglutarate aminotransferase (EC 2.6.1.1, 2.6.1.57, 2.6.1.27), encoded by NZ_CP016211_1_1309306_1310451.
- 2-Oxoglutarate + 5-Hydroxy-L-tryptophan ⇌ L-Glutamate + 5-Hydroxyindolepyruvate in the cytosol. 5-Hydroxy-L-tryptophan:2-oxoglutarate aminotransferase (EC 2.6.1.1, 2.6.1.57, 2.6.1.27), encoded by NZ_CP016211_1_1309306_1310451.

secologanin and strictosidine biosynthesis
- H+ + L-Tryptophan → CO2 + Tryptamine in the cytosol. L-Tryptophan decarboxy-lyase (EC 4.1.1.28, 4.1.1.105), encoded by NZ_CP016211_1_11373422_11374807 or NZ_CP016211_1_15368394_15369776.

hydroxycinnamic acid serotonin amides biosynthesis
- H+ + L-Tryptophan → CO2 + Tryptamine in the cytosol. L-Tryptophan decarboxy-lyase (EC 4.1.1.28, 4.1.1.105), encoded by NZ_CP016211_1_11373422_11374807 or NZ_CP016211_1_15368394_15369776.

beta-carboline biosynthesis
- H+ + L-Tryptophan → CO2 + Tryptamine in the cytosol. L-Tryptophan decarboxy-lyase (EC 4.1.1.28, 4.1.1.105), encoded by NZ_CP016211_1_11373422_11374807 or NZ_CP016211_1_15368394_15369776.

psilocybin biosynthesis
- H+ + L-Tryptophan → CO2 + Tryptamine in the cytosol. L-Tryptophan decarboxy-lyase (EC 4.1.1.28, 4.1.1.105), encoded by NZ_CP016211_1_11373422_11374807 or NZ_CP016211_1_15368394_15369776.

phenylpropanoid biosynthesis, initial reactions
- L-Phenylalanine → NH3 + (E)-Cinnamate in the cytosol. L-phenylalanine ammonia-lyase (trans-cinnamate-forming) (EC 4.3.1.23, 4.3.1.25), no gene assigned.

ephedrine biosynthesis
- L-Phenylalanine → NH3 + (E)-Cinnamate in the cytosol. L-phenylalanine ammonia-lyase (trans-cinnamate-forming) (EC 4.3.1.23, 4.3.1.25), no gene assigned.

trans-cinnamoyl-CoA biosynthesis
- L-Phenylalanine → NH3 + (E)-Cinnamate in the cytosol. L-phenylalanine ammonia-lyase (trans-cinnamate-forming) (EC 4.3.1.23, 4.3.1.25), no gene assigned.

pyruvate fermentation to lactate
- NAD + L-Lactate ⇌ Pyruvate + H+ + NADH in the cytosol. (S)-Lactate:NAD+ oxidoreductase (EC 1.1.1.27), encoded by NZ_CP016211_1_13654275_13653424.
- NAD + 3-Mercaptolactate ⇌ H+ + NADH + Mercaptopyruvate in the cytosol. 3-Mercaptolactate:NAD+ oxidoreductase (EC 1.1.1.27), encoded by NZ_CP016211_1_13654275_13653424.

vancomycin resistance I
- NAD + D-Lactate ⇌ Pyruvate + H+ + NADH in the cytosol. (R)-Lactate:NAD+ oxidoreductase (EC 1.1.1.28), no gene assigned.
- H2O + Ala-Ala → 2 D-Alanine in the cytosol. D-Ala-D-Ala dipeptidase (EC 3.4.13.22), no gene assigned.

PWY-8274
- NAD + D-Lactate ⇌ Pyruvate + H+ + NADH in the cytosol. (R)-Lactate:NAD+ oxidoreductase (EC 1.1.1.28), no gene assigned.

4-aminobutanoate degradation IV
- H2O + NAD + 4-Oxobutanoate → 2 H+ + NADH + Succinate in the cytosol. Succinate-semialdehyde:NAD+ oxidoreductase (EC 1.2.1.24), encoded by NZ_CP016211_1_13020387_13018873 or NZ_CP016211_1_14442815_14441388 or NZ_CP016211_1_15517310_15515874 or NZ_CP016211_1_3965254_3966495 or NZ_CP016211_1_3995247_3993802 or NZ_CP016211_1_6107552_6108904 or NZ_CP016211_1_6728953_6727523.

4-aminobutanoate degradation I
- H2O + NAD + 4-Oxobutanoate → 2 H+ + NADH + Succinate in the cytosol. Succinate-semialdehyde:NAD+ oxidoreductase (EC 1.2.1.24), encoded by NZ_CP016211_1_13020387_13018873 or NZ_CP016211_1_14442815_14441388 or NZ_CP016211_1_15517310_15515874 or NZ_CP016211_1_3965254_3966495 or NZ_CP016211_1_3995247_3993802 or NZ_CP016211_1_6107552_6108904 or NZ_CP016211_1_6728953_6727523.
- 2-Oxoglutarate + beta-Alanine ⇌ L-Glutamate + 3-Oxopropanoate in the cytosol. beta-alanine:2-oxoglutarate aminotransferase (EC 2.6.1.120), encoded by NZ_CP016211_1_12105393_12104104 or NZ_CP016211_1_9713560_9714822.

N-methylpyrrolidone degradation
- H2O + NAD + 4-Oxobutanoate → 2 H+ + NADH + Succinate in the cytosol. Succinate-semialdehyde:NAD+ oxidoreductase (EC 1.2.1.24), encoded by NZ_CP016211_1_13020387_13018873 or NZ_CP016211_1_14442815_14441388 or NZ_CP016211_1_15517310_15515874 or NZ_CP016211_1_3965254_3966495 or NZ_CP016211_1_3995247_3993802 or NZ_CP016211_1_6107552_6108904 or NZ_CP016211_1_6728953_6727523.

4-hydroxyphenylacetate degradation
- H2O + NADP + 4-Oxobutanoate → 2 H+ + NADPH + Succinate in the cytosol. Succinate-semialdehyde:NADP+ oxidoreductase (EC 1.2.1.79), encoded by NZ_CP016211_1_14442815_14441388 or NZ_CP016211_1_15517280_15515829 or NZ_CP016211_1_3965134_3966495 or NZ_CP016211_1_6107594_6108952 or NZ_CP016211_1_6728941_6727532.
- H2O + NAD + 5-Carboxymethyl-2-hydroxymuconic semialdehyde ⇌ 2 H+ + NADH + 5-Carboxymethyl-2-hydroxymuconate in the cytosol. 5-carboxymethyl-2-hydroxymuconic-semialdehyde:NAD+ oxidoreductase (EC 1.2.1.60), encoded by NZ_CP016211_1_13020387_13018873 or NZ_CP016211_1_14442824_14441373 or NZ_CP016211_1_15299171_15297720 or NZ_CP016211_1_6728941_6727532.

nicotine degradation I (pyridine pathway)
- H2O + NADP + 4-Oxobutanoate → 2 H+ + NADPH + Succinate in the cytosol. Succinate-semialdehyde:NADP+ oxidoreductase (EC 1.2.1.79), encoded by NZ_CP016211_1_14442815_14441388 or NZ_CP016211_1_15517280_15515829 or NZ_CP016211_1_3965134_3966495 or NZ_CP016211_1_6107594_6108952 or NZ_CP016211_1_6728941_6727532.
- 2-Oxoglutarate + beta-Alanine ⇌ L-Glutamate + 3-Oxopropanoate in the cytosol. beta-alanine:2-oxoglutarate aminotransferase (EC 2.6.1.120), encoded by NZ_CP016211_1_12105393_12104104 or NZ_CP016211_1_9713560_9714822.

4-aminobutanoate degradation II
- H2O + NADP + 4-Oxobutanoate → 2 H+ + NADPH + Succinate in the cytosol. Succinate-semialdehyde:NADP+ oxidoreductase (EC 1.2.1.79), encoded by NZ_CP016211_1_14442815_14441388 or NZ_CP016211_1_15517280_15515829 or NZ_CP016211_1_3965134_3966495 or NZ_CP016211_1_6107594_6108952 or NZ_CP016211_1_6728941_6727532.
- 2-Oxoglutarate + beta-Alanine ⇌ L-Glutamate + 3-Oxopropanoate in the cytosol. beta-alanine:2-oxoglutarate aminotransferase (EC 2.6.1.120), encoded by NZ_CP016211_1_12105393_12104104 or NZ_CP016211_1_9713560_9714822.

nicotine degradation II (pyrrolidine pathway)
- H2O + NADP + 4-Oxobutanoate → 2 H+ + NADPH + Succinate in the cytosol. Succinate-semialdehyde:NADP+ oxidoreductase (EC 1.2.1.79), encoded by NZ_CP016211_1_14442815_14441388 or NZ_CP016211_1_15517280_15515829 or NZ_CP016211_1_3965134_3966495 or NZ_CP016211_1_6107594_6108952 or NZ_CP016211_1_6728941_6727532.

methanofuran biosynthesis
- H+ + L-Tyrosine → CO2 + Tyramine in the cytosol. L-tyrosine carboxy-lyase (tyramine-forming) (EC 4.1.1.28, 4.1.1.25), encoded by NZ_CP016211_1_11373422_11374807 or NZ_CP016211_1_15368394_15369776.
- H+ + L-Dopa → CO2 + Dopamine in the cytosol. 3,4-Dihydroxy-L-phenylalanine carboxy-lyase (EC 4.1.1.28, 4.1.1.25), encoded by NZ_CP016211_1_11373422_11374807 or NZ_CP016211_1_15368394_15369776.

octopamine biosynthesis
- H+ + L-Tyrosine → CO2 + Tyramine in the cytosol. L-tyrosine carboxy-lyase (tyramine-forming) (EC 4.1.1.28, 4.1.1.25), encoded by NZ_CP016211_1_11373422_11374807 or NZ_CP016211_1_15368394_15369776.
- H+ + L-Dopa → CO2 + Dopamine in the cytosol. 3,4-Dihydroxy-L-phenylalanine carboxy-lyase (EC 4.1.1.28, 4.1.1.25), encoded by NZ_CP016211_1_11373422_11374807 or NZ_CP016211_1_15368394_15369776.

jadomycin biosynthesis
- ATP + H2CO3 + Acetyl-CoA → H+ + ADP + Phosphate + Malonyl-CoA in the cytosol. Acetyl-CoA:carbon-dioxide ligase (ADP-forming) (EC 6.4.1.2), encoded by (NZ_CP016211_1_10719149_10720078 or NZ_CP016211_1_14590017_14588503 or NZ_CP016211_1_15134929_15133595 or NZ_CP016211_1_2610390_2608888 or NZ_CP016211_1_9509500_9507977) and NZ_CP016211_1_2266481_2265672 and (NZ_CP016211_1_2267308_2266496 or NZ_CP016211_1_7472481_7471645).

D-mannose degradation I
- D-mannose-6-phosphate ⇌ D-fructose-6-phosphate in the cytosol. D-mannose-6-phosphate aldose-ketose-isomerase (EC 5.3.1.8), encoded by NZ_CP016211_1_11258073_11256988.
- D-mannose-6-phosphate ⇌ 6-O-phosphonato-beta-D-fructofuranose in the cytosol. D-mannose-6-phosphate aldose-ketose-isomerase (EC 5.3.1.8), encoded by NZ_CP016211_1_11258073_11256988.

mannitol biosynthesis
- D-mannose-6-phosphate ⇌ D-fructose-6-phosphate in the cytosol. D-mannose-6-phosphate aldose-ketose-isomerase (EC 5.3.1.8), encoded by NZ_CP016211_1_11258073_11256988.
- D-mannose-6-phosphate ⇌ 6-O-phosphonato-beta-D-fructofuranose in the cytosol. D-mannose-6-phosphate aldose-ketose-isomerase (EC 5.3.1.8), encoded by NZ_CP016211_1_11258073_11256988.

L-cysteine degradation II
- H2O + L-Cysteine → Pyruvate + H+ + NH3 + H2S in the cytosol. L-Cysteine hydrogen-sulfide-lyase (deaminating; pyruvate-forming) (EC 4.4.1.1, 4.2.1.15), encoded by NZ_CP016211_1_13110955_13112073 or NZ_CP016211_1_5854424_5853300 or NZ_CP016211_1_9804865_9805869.

nitrate reduction II (assimilatory)
- H+ + NADH + Nitrate → H2O + Nitrite + NAD in the cytosol. nitrite:NAD+ oxidoreductase (EC 1.7.1.1, 1.6.6.1), encoded by NZ_CP016211_1_1297647_1296901.
- 8 H+ + Nitrite + 6 Reducedferredoxin → 2 H2O + NH3 + 6 Oxidizedferredoxin in the cytosol. Ammonia:ferredoxin oxidoreductase (EC 1.7.7.1), no gene assigned.

nitroethane degradation
- H+ + H2O2 + Nitrite + Acetaldehyde ⇌ H2O + O2 + Nitroethane in the cytosol. Nitroethane:oxygen oxidoreductase (EC 1.7.3.1), no gene assigned.

2-nitrobenzoate degradation II
- 3 H+ + O2 + NADH + Anthranilate → CO2 + NH3 + NAD + Catechol in the cytosol. Anthranilate,NADH:oxygen oxidoreductase (1,2-hydroxylating, deaminating, decarboxylating) (EC 1.14.12.1), no gene assigned.
- 3 H+ + O2 + NADPH + Anthranilate → CO2 + NH3 + NADP + Catechol in the cytosol. Anthranilate,NADPH:oxygen oxidoreductase (1,2-hydroxylating, deaminating, decarboxylating) (EC 1.14.12.1), no gene assigned.

anthranilate degradation I (aerobic)
- 3 H+ + O2 + NADH + Anthranilate → CO2 + NH3 + NAD + Catechol in the cytosol. Anthranilate,NADH:oxygen oxidoreductase (1,2-hydroxylating, deaminating, decarboxylating) (EC 1.14.12.1), no gene assigned.
- 3 H+ + O2 + NADPH + Anthranilate → CO2 + NH3 + NADP + Catechol in the cytosol. Anthranilate,NADPH:oxygen oxidoreductase (1,2-hydroxylating, deaminating, decarboxylating) (EC 1.14.12.1), no gene assigned.

3-oxoadipate degradation
- CoA + 3-Oxoadipyl-CoA → Acetyl-CoA + Succinyl-CoA in the cytosol. Succinyl-CoA:acetyl-CoA C-acyltransferase (EC 2.3.1.16), encoded by NZ_CP016211_1_11582027_11580759 or NZ_CP016211_1_11746263_11747450.
- Succinyl-CoA + 3-Oxoadipate ⇌ Succinate + 3-Oxoadipyl-CoA in the cytosol. Succinyl-CoA:3-oxoadipate CoA-transferase (EC 2.8.3.6), encoded by NZ_CP016211_1_7473151_7472519.

4-methylcatechol degradation (ortho cleavage)
- CoA + 3-Oxoadipyl-CoA → Acetyl-CoA + Succinyl-CoA in the cytosol. Succinyl-CoA:acetyl-CoA C-acyltransferase (EC 2.3.1.16), encoded by NZ_CP016211_1_11582027_11580759 or NZ_CP016211_1_11746263_11747450.
- Succinyl-CoA + 3-Oxoadipate ⇌ Succinate + 3-Oxoadipyl-CoA in the cytosol. Succinyl-CoA:3-oxoadipate CoA-transferase (EC 2.8.3.6), encoded by NZ_CP016211_1_7473151_7472519.

GDP-N-formyl-alpha-D-perosamine biosynthesis
- GDP-mannose → H2O + GDP-4-dehydro-D-rhamnose in the cytosol. GDP-mannose 4,6-hydro-lyase (GDP-4-dehydro-6-deoxy-D-mannose-forming) (EC 4.2.1.47), encoded by NZ_CP016211_1_8651209_8652183.

GDP-6-deoxy-D-talose biosynthesis
- GDP-mannose → H2O + GDP-4-dehydro-D-rhamnose in the cytosol. GDP-mannose 4,6-hydro-lyase (GDP-4-dehydro-6-deoxy-D-mannose-forming) (EC 4.2.1.47), encoded by NZ_CP016211_1_8651209_8652183.

GDP-D-perosamine biosynthesis
- GDP-mannose → H2O + GDP-4-dehydro-D-rhamnose in the cytosol. GDP-mannose 4,6-hydro-lyase (GDP-4-dehydro-6-deoxy-D-mannose-forming) (EC 4.2.1.47), encoded by NZ_CP016211_1_8651209_8652183.

GDP-L-colitose biosynthesis
- GDP-mannose → H2O + GDP-4-dehydro-D-rhamnose in the cytosol. GDP-mannose 4,6-hydro-lyase (GDP-4-dehydro-6-deoxy-D-mannose-forming) (EC 4.2.1.47), encoded by NZ_CP016211_1_8651209_8652183.

GDP-mycosamine biosynthesis
- GDP-mannose → H2O + GDP-4-dehydro-D-rhamnose in the cytosol. GDP-mannose 4,6-hydro-lyase (GDP-4-dehydro-6-deoxy-D-mannose-forming) (EC 4.2.1.47), encoded by NZ_CP016211_1_8651209_8652183.

PWY-8225
- GDP-mannose → H2O + GDP-4-dehydro-D-rhamnose in the cytosol. GDP-mannose 4,6-hydro-lyase (GDP-4-dehydro-6-deoxy-D-mannose-forming) (EC 4.2.1.47), encoded by NZ_CP016211_1_8651209_8652183.

L-ascorbate biosynthesis II (L-gulose pathway)
- GDP-mannose ⇌ GDP-L-galactose in the cytosol. GDPmannose 3,5-epimerase (EC 5.1.3.18), no gene assigned.
- GDP-mannose ⇌ GDP-L-gulose in the cytosol. rxn07487 (EC 5.1.3.18), no gene assigned.

GDP-L-galactose biosynthesis
- GDP-mannose ⇌ GDP-L-galactose in the cytosol. GDPmannose 3,5-epimerase (EC 5.1.3.18), no gene assigned.
- GDP-mannose ⇌ GDP-L-gulose in the cytosol. rxn07487 (EC 5.1.3.18), no gene assigned.